Tyrosine metabolism - Stenotrophomonas rhizophila
KEGG pathway srh00350
Organism: Stenotrophomonas rhizophila (Prokaryotes > Bacteria > other Gammaproteobacteria > Stenotrophomonas)
Projected from a reference pathway through KEGG orthologs, so not all of it need apply to this organism.
Class: Metabolism > Amino acid metabolism

Tyrosine degradation, tyrosine => homogentisate (module M00044, complete in this genome):
1) L-Tyrosine <=> 3-(4-Hydroxyphenyl)pyruvate. L-Tyrosine + 2-Oxoglutarate <=> 3-(4-Hydroxyphenyl)pyruvate + L-Glutamate (R00734, EC 2.6.1.57, 2.6.1.9). Catalysed by histidinol-phosphate aminotransferase: BAY15_1751, BAY15_2332; aromatic-amino-acid transaminase: BAY15_0145.
2) 3-(4-Hydroxyphenyl)pyruvate => Homogentisate. 3-(4-Hydroxyphenyl)pyruvate + Oxygen <=> Homogentisate + CO2 (R02521, EC 1.13.11.27). Catalysed by 4-hydroxyphenylpyruvate dioxygenase: BAY15_3486.
3) Homogentisate => 4-Maleylacetoacetate. Homogentisate + Oxygen <=> 4-Maleylacetoacetate (R02519, EC 1.13.11.5). Catalysed by homogentisate 1,2-dioxygenase: BAY15_3485.
4) 4-Maleylacetoacetate <=> 4-Fumarylacetoacetate (R03181, EC 5.2.1.2). Catalysed by maleylacetoacetate isomerase: BAY15_0687.
5) 4-Fumarylacetoacetate => Acetoacetate + Fumarate. Acetoacetate + Fumarate <=> 4-Fumarylacetoacetate + H2O (R01364, EC 3.7.1.2). Catalysed by fumarylacetoacetate (FAA) hydrolase: BAY15_0686.

Further reactions:
  3-Fumarylpyruvate => Pyruvate + Fumarate. 3-Fumarylpyruvate + H2O <=> Fumarate + Pyruvate (R01085, EC 3.7.1.20). Catalysed by fumarylpyruvate hydrolase: BAY15_2953.
  Succinate semialdehyde => Succinate. Succinate semialdehyde + NAD+ + H2O <=> Succinate + NADH + H+ (R00713, EC 1.2.1.16). Catalysed by succinate-semialdehyde dehydrogenase / glutarate-semialdehyde dehydrogenase: BAY15_1465.
  Succinate semialdehyde => Succinate. Succinate semialdehyde + NADP+ + H2O <=> Succinate + NADPH + H+ (R00714, EC 1.2.1.16, 1.2.1.79). Catalysed by succinate-semialdehyde dehydrogenase / glutarate-semialdehyde dehydrogenase: BAY15_1465.
  3,4-Dihydroxyphenylethyleneglycol <=> 3,4-Dihydroxymandelaldehyde. 3,4-Dihydroxyphenylethyleneglycol + NAD+ <=> 3,4-Dihydroxymandelaldehyde + NADH + H+ (R04880, EC 1.1.1.1). Catalysed by S-(hydroxymethyl)glutathione dehydrogenase / alcohol dehydrogenase: BAY15_3123.

Modules complete in this genome:
  Tyrosine degradation, tyrosine => homogentisate (M00044)
